starch biosynthesis in Globisporangium ultimum
Subsystem of 16bestgem Pythium ultimum, a genome-scale metabolic model of Globisporangium ultimum. It holds 5 reactions and 9 genes.

- α-D-glucose 6-phosphate ⇌ β-D-fructofuranose 6-phosphate in the cytosol. beta-D-Glucose 6-phosphate ketol-isomerase, encoded by (PYU1_T005904) or (PYU1_T002703) or (PYU1_T011618).
- α-D-glucopyranose 1-phosphate ⇌ D-glucopyranose 6-phosphate in the cytosol. alpha-D-Glucose 1-phosphate 1,6-phosphomutase, encoded by (PYU1_T001767) or (PYU1_T009823) or (PYU1_T011618) or (PYU1_T002957 and PYU1_T002947) or (PYU1_T002957) or (PYU1_T002947).
- α-amylose → amylopectin in the cytosol. RXN-14372, encoded by PYU1_T006447.
- ADP-α-D-glucose + a (1→4)-α-D-glucan ⇌ ADP + a (1→4)-α-D-glucan in the cytosol. ADP-glucose:1,4-alpha-D-glucan 4-alpha-D-glucosyltransferase, encoded by PYU1_T007930.
- a (1→4)-α-D-glucan → a (1,6)-α-D-glucosyl-(1,4)-α-glucan in the cytosol. RXN-14371, encoded by PYU1_T006447.

Genes: PYU1_T007930, PYU1_T005904, PYU1_T002703, PYU1_T011618, PYU1_T001767, PYU1_T009823, PYU1_T002957, PYU1_T002947, PYU1_T006447